Purine catabolism in Flaviflexus massiliensis SIT4
Subsystem of AGORA2 Flaviflexus massiliensis SIT4, a genome-scale metabolic model of Flaviflexus massiliensis SIT4, version 2.01. It holds 10 reactions and 10 genes.

reaction | equation | compartment | EC | gene rule | PMID
5aizc decarboxylase | 5-amino-1-(5-phospho-D-ribosyl)imidazole-4-carboxylate + H+ -> 5-amino-1-(5-phospho-D-ribosyl)imidazole + CO2 | cytosol | 4.1.1.21 | (BN1241_RS08535 and BN1241_RS08540) or BN1241_RS08535 or BN1241_RS08540 | -
Adenosine Deaminase | Adenosine + H2O + H+ -> Inosine + Ammonium | cytosol | 3.5.4.4 | BN1241_RS08830 | -
Purine-Nucleoside Phosphorylase (Inosine) | Inosine + phosphate <-> Hypoxanthine + alpha-D-Ribose 1-phosphate | cytosol | 2.4.2.1, 2.4.2.15 | BN1241_RS02545 or BN1241_RS03325 | -
Purine-Nucleoside Phosphorylase (Deoxyinosine) | Deoxyinosine + phosphate <-> 2-Deoxy-D-ribose 1-phosphate + Hypoxanthine | cytosol | 2.4.2.1, 2.4.2.4 | BN1241_RS02545 or BN1241_RS03325 | -
Purine-Nucleoside Phosphorylase (Deoxyadenosine) | 2-deoxyadenosine + phosphate <-> 2-Deoxy-D-ribose 1-phosphate + Adenine | cytosol | 2.4.2.1 | BN1241_RS02545 or BN1241_RS03325 | -
Purine-Nucleoside Phosphorylase (Deoxyguanosine) | Deoxyguanosine + phosphate <-> 2-Deoxy-D-ribose 1-phosphate + Guanine | cytosol | 2.4.2.1, 2.4.2.4 | BN1241_RS02545 or BN1241_RS03325 | -
Purine-Nucleoside Phosphorylase (Guanosine) | Guanosine + phosphate <-> Guanine + alpha-D-Ribose 1-phosphate | cytosol | 2.4.2.1, 2.4.2.15 | BN1241_RS02545 or BN1241_RS03325 | -
adenosine hydrolase | Adenosine + H2O -> Adenine + D-ribose | cytosol | 3.2.2.8 | BN1241_RS09585 | -
5-Nucleotidase (IMP) | H2O + IMP -> Inosine + phosphate | cytosol | 3.1.3.5, 3.1.3.99 | BN1241_RS05360 or BN1241_RS05305 | -
Xanthine phosphoribosyltransferase, reversible | Diphosphate + Xanthosine 5-phosphate <-> 5-Phospho-alpha-D-ribose 1-diphosphate + Xanthine | cytosol | 2.4.2.22, 2.4.2.8 | BN1241_RS05030 or BN1241_RS08330 | -

Genes: BN1241_RS08535, BN1241_RS08540, BN1241_RS08830, BN1241_RS09585, BN1241_RS05360, BN1241_RS05305, BN1241_RS02545, BN1241_RS03325, BN1241_RS05030, BN1241_RS08330